GDP-L-fucose biosynthesis via de novo pathway in Kouleothrix aurantiaca

Class: Nucleotide-sugar biosynthesis. Proteins placed by automatic annotation (unreviewed entries).

Sub-pathway: GDP-L-fucose from GDP-alpha-D-mannose
Step 2 of 2: GDP-L-fucose synthase (EC 1.1.1.271). Genes: fcl (SE17_03165, A0A0P9HI94)
  GDP-beta-L-fucose + NADP(+) = GDP-4-dehydro-alpha-D-rhamnose + NADPH + H(+) [RHEA:18885]
